Purine metabolism - Candidatus Methanospirare jalkutatii
KEGG pathway mjk00230
Organism: Candidatus Methanospirare jalkutatii (Prokaryotes > Archaea > Methanobacteriota > Methanospirare)
The steps and any description are KEGG's general ones. This genome's genes are matched to them by orthology.
Only part of this genome's gene assignments is listed here.
Class: Metabolism > Nucleotide metabolism

[De novo purine biosynthesis, PRPP + glutamine => IMP (module M00048, partly present)]
1) 5-Phospho-alpha-D-ribose 1-diphosphate + L-Glutamine => 5-Phosphoribosylamine. 5-Phosphoribosylamine + Diphosphate + L-Glutamate <=> L-Glutamine + 5-Phospho-alpha-D-ribose 1-diphosphate + H2O (R01072, EC 2.4.2.14). Catalysed by amidophosphoribosyltransferase: purF (N2V74_06310).
2) 5-Phosphoribosylamine => 5'-Phosphoribosylglycinamide. ATP + 5-Phosphoribosylamine + Glycine <=> ADP + Orthophosphate + 5'-Phosphoribosylglycinamide (R04144, EC 6.3.4.13). Catalysed by phosphoribosylamine---glycine ligase: N2V74_00295.
3) 5'-Phosphoribosylglycinamide => 5'-Phosphoribosyl-N-formylglycinamide. Reaction R04325 or R06974.
4) 5'-Phosphoribosyl-N-formylglycinamide => 2-(Formamido)-N1-(5'-phosphoribosyl)acetamidine. ATP + 5'-Phosphoribosyl-N-formylglycinamide + L-Glutamine + H2O <=> ADP + Orthophosphate + 2-(Formamido)-N1-(5'-phosphoribosyl)acetamidine + L-Glutamate (R04463, EC 6.3.5.3). Catalysed by phosphoribosylformylglycinamidine synthase subunit PurS: purS (N2V74_02190), purS (N2V74_03670); phosphoribosylformylglycinamidine synthase subunit PurQ / glutaminase: purQ (N2V74_00590), purQ (N2V74_05270).
5) 2-(Formamido)-N1-(5'-phosphoribosyl)acetamidine => Aminoimidazole ribotide. ATP + 2-(Formamido)-N1-(5'-phosphoribosyl)acetamidine <=> ADP + Orthophosphate + Aminoimidazole ribotide (R04208, EC 6.3.3.1). Catalysed by phosphoribosylformylglycinamidine cyclo-ligase: purM (N2V74_02360), purM (N2V74_03500).
6) Aminoimidazole ribotide => 5-Carboxyamino-1-(5-phospho-D-ribosyl)imidazole. Reaction R07404.
7) 5-Carboxyamino-1-(5-phospho-D-ribosyl)imidazole <=> 1-(5-Phospho-D-ribosyl)-5-amino-4-imidazolecarboxylate (R07405, EC 5.4.99.18). Catalysed by 5-(carboxyamino)imidazole ribonucleotide mutase: purE (N2V74_00090), purE (N2V74_05760).
8) 1-(5-Phospho-D-ribosyl)-5-amino-4-imidazolecarboxylate <=> 1-(5'-Phosphoribosyl)-5-amino-4-(N-succinocarboxamide)-imidazole. ATP + 1-(5-Phospho-D-ribosyl)-5-amino-4-imidazolecarboxylate + L-Aspartate <=> ADP + Orthophosphate + 1-(5'-Phosphoribosyl)-5-amino-4-(N-succinocarboxamide)-imidazole (R04591, EC 6.3.2.6). Catalysed by phosphoribosylaminoimidazole-succinocarboxamide synthase: purC (N2V74_02210), purC (N2V74_03650).
9) 1-(5'-Phosphoribosyl)-5-amino-4-(N-succinocarboxamide)-imidazole <=> 1-(5'-Phosphoribosyl)-5-amino-4-imidazolecarboxamide. 1-(5'-Phosphoribosyl)-5-amino-4-(N-succinocarboxamide)-imidazole <=> Fumarate + 1-(5'-Phosphoribosyl)-5-amino-4-imidazolecarboxamide (R04559, EC 4.3.2.2). Catalysed by adenylosuccinate lyase: purB (N2V74_01200), purB (N2V74_04660).
10) 1-(5'-Phosphoribosyl)-5-amino-4-imidazolecarboxamide => 1-(5'-Phosphoribosyl)-5-formamido-4-imidazolecarboxamide. Reaction R04560 or R06975.
11) 1-(5'-Phosphoribosyl)-5-formamido-4-imidazolecarboxamide <=> IMP. Reaction R01127.

[Further reactions]
* N6-(1,2-Dicarboxyethyl)-AMP => AMP. N6-(1,2-Dicarboxyethyl)-AMP <=> Fumarate + AMP (R01083, EC 4.3.2.2). Catalysed by adenylosuccinate lyase: purB.
* Xanthosine 5'-phosphate => GMP. ATP + Xanthosine 5'-phosphate + Ammonia <=> AMP + Diphosphate + GMP (R01230, EC 6.3.5.2). Catalysed by GMP synthase (glutamine-hydrolysing): guaA (N2V74_00990), guaA (N2V74_04870).
* Xanthosine 5'-phosphate => GMP. ATP + Xanthosine 5'-phosphate + L-Glutamine + H2O <=> AMP + Diphosphate + GMP + L-Glutamate (R01231, EC 6.3.5.2). Catalysed by GMP synthase (glutamine-hydrolysing): guaA.
* Adenine => Hypoxanthine. Adenine + H2O <=> Hypoxanthine + Ammonia (R01244, EC 3.5.4.2). Catalysed by adenine deaminase: ade (N2V74_06270).
* N6-Succino-2-amino-2'-deoxyadenylate => dZMP. N6-Succino-2-amino-2'-deoxyadenylate <=> dZMP + Fumarate (R12851, EC 4.3.2.2). Catalysed by adenylosuccinate lyase: purB.
* ITP => IDP. ITP + H2O <=> IDP + Orthophosphate (R00719, EC 3.6.1.73). Catalysed by inosine/xanthosine triphosphatase: yjjX (N2V74_00710), yjjX (N2V74_05150).
* ADP-ribose => D-Ribose 5-phosphate. ADP-ribose + H2O <=> AMP + D-Ribose 5-phosphate (R01054, EC 3.6.1.13, 3.6.1.-). Catalysed by ADP-ribose diphosphatase: N2V74_04360.
* Adenylyl sulfate => 3'-Phosphoadenylyl sulfate. ATP + Adenylyl sulfate <=> ADP + 3'-Phosphoadenylyl sulfate (R00509, EC 2.7.1.25). Catalysed by adenylylsulfate kinase: N2V74_01305, N2V74_04560.
